palmitate biosynthesis III

Organism: Helianthus annuus
Source: SunflowerCyc enzyme list, placed on PMN pathways by enzyme name (computationally predicted pathway/genome database)

Identifier: PWY-8279
Pathway class: Palmitate Biosynthesis
Linked pathways: an acetoacetyl-[acp] -> fatty acid biosynthesis initiation I
Evidence in the reference record: computational

Reactions in order:
1. an acetoacetyl-[acp] + NADPH + H+ => a (3R)-3-hydroxybutanoyl-[acp] + NADP+ (EC 1.1.1.100; RXN-9514)
   no enzyme is linked to this step in the database
2. a (3R)-3-hydroxybutanoyl-[acp] => H2O + a (2E)-but-2-enoyl-[acp] (EC 4.2.1.59; 4.2.1.58-RXN)
   no enzyme is linked to this step in the database
3. a (2E)-but-2-enoyl-[acp] + NADPH + H+ => a butanoyl-[acp] + NADP+ (EC 1.3.1.39, 1.3.1.10; RXN-9515)
   no enzyme is linked to this step in the database
4. a butanoyl-[acp] + a malonyl-[acp] + H+ => a 3-oxohexanoyl-[acp] + CO2 + a soluble [acyl-carrier protein] (EC 2.3.1.179, 2.3.1.41; RXN-9516)
   no enzyme is linked to this step in the database
5. a 3-oxohexanoyl-[acp] + NADPH + H+ => a (3R)-3-hydroxyhexanoyl-[acp] + NADP+ (EC 1.1.1.100; RXN-9518)
   no enzyme is linked to this step in the database
6. a (3R)-3-hydroxyhexanoyl-[acp] => a (2E)-hex-2-enoyl-[acp] + H2O (EC 4.2.1.59; RXN-9520)
   no enzyme is linked to this step in the database
7. a (2E)-hex-2-enoyl-[acp] + NADPH + H+ => a hexanoyl-[acp] + NADP+ (EC 1.3.1.39, 1.3.1.10; RXN-9521)
   no enzyme is linked to this step in the database
8. a hexanoyl-[acp] + a malonyl-[acp] + H+ => a 3-oxooctanoyl-[acp] + CO2 + a soluble [acyl-carrier protein] (EC 2.3.1.179, 2.3.1.41; RXN-9523)
   no enzyme is linked to this step in the database
9. a 3-oxooctanoyl-[acp] + NADPH + H+ => a (3R)-3-hydroxyoctanoyl-[acp] + NADP+ (EC 1.1.1.100; RXN-9524)
   no enzyme is linked to this step in the database
10. a (3R)-3-hydroxyoctanoyl-[acp] => a (2E)-oct-2-enoyl-[acp] + H2O (EC 4.2.1.59; 4.2.1.59-RXN)
   no enzyme is linked to this step in the database
11. a (2E)-oct-2-enoyl-[acp] + NADPH + H+ => an octanoyl-[acp] + NADP+ (EC 1.3.1.39, 1.3.1.10; RXN-9526)
   no enzyme is linked to this step in the database
12. an octanoyl-[acp] + a malonyl-[acp] + H+ => a 3-oxodecanoyl-[acp] + CO2 + a soluble [acyl-carrier protein] (EC 2.3.1.179, 2.3.1.41; RXN-9527)
   no enzyme is linked to this step in the database
13. a 3-oxodecanoyl-[acp] + NADPH + H+ => a (3R)-3-hydroxydecanoyl-[acp] + NADP+ (EC 1.1.1.100; RXN-9528)
   no enzyme is linked to this step in the database
14. a (3R)-3-hydroxydecanoyl-[acp] => a (2E)-dec-2-enoyl-[acp] + H2O (EC 4.2.1.59; RXN-9655)
   no enzyme is linked to this step in the database
15. a (2E)-dec-2-enoyl-[acp] + NADPH + H+ => a decanoyl-[acp] + NADP+ (EC 1.3.1.104, 1.3.1.10, 1.3.1.39; RXN-9530)
   no enzyme is linked to this step in the database
16. a decanoyl-[acp] + a malonyl-[acp] + H+ => a 3-oxododecanoyl-[acp] + CO2 + a soluble [acyl-carrier protein] (EC 2.3.1.179, 2.3.1.41; RXN-9531)
   no enzyme is linked to this step in the database
17. a 3-oxododecanoyl-[acp] + NADPH + H+ => a (3R)-3-hydroxydodecanoyl-[acp] + NADP+ (EC 1.1.1.100; RXN-9532)
   no enzyme is linked to this step in the database
18. a (3R)-3-hydroxydodecanoyl-[acp] => a (2E)-dodec-2-enoyl-[acp] + H2O (EC 4.2.1.59; RXN-9533)
   no enzyme is linked to this step in the database
19. a (2E)-dodec-2-enoyl-[acp] + NADPH + H+ => a dodecanoyl-[acp] + NADP+ (EC 1.3.1.104, 1.3.1.10, 1.3.1.39; RXN-9534)
   no enzyme is linked to this step in the database
20. a dodecanoyl-[acp] + a malonyl-[acp] + H+ => a 3-oxotetradecanoyl-[acp] + CO2 + a soluble [acyl-carrier protein] (EC 2.3.1.41, 2.3.1.179; RXN-9535)
   no enzyme is linked to this step in the database
21. a 3-oxotetradecanoyl-[acp] + NADPH + H+ => a (3R)-3-hydroxytetradecanoyl-[acp] + NADP+ (EC 1.1.1.100; RXN-9536)
   no enzyme is linked to this step in the database
22. a (3R)-3-hydroxytetradecanoyl-[acp] => a (2E)-tetradec-2-enoyl-[acp] + H2O (EC 4.2.1.59; RXN-9537)
   no enzyme is linked to this step in the database
23. a (2E)-tetradec-2-enoyl-[acp] + NADPH + H+ => a myristoyl-[acp] + NADP+ (EC 1.3.1.104, 1.3.1.10, 1.3.1.39; RXN-9538)
   no enzyme is linked to this step in the database
24. a myristoyl-[acp] + a malonyl-[acp] + H+ => a 3-oxohexadecanoyl-[acp] + CO2 + a soluble [acyl-carrier protein] (EC 2.3.1.179, 2.3.1.41; RXN-9539)
   no enzyme is linked to this step in the database
25. a 3-oxohexadecanoyl-[acp] + NADPH + H+ => a (3R)-3-hydroxyhexadecanoyl-[acp] + NADP+ (EC 1.1.1.100; RXN-9540)
   no enzyme is linked to this step in the database
26. a (3R)-3-hydroxyhexadecanoyl-[acp] => H2O + a (2E)-hexadec-2-enoyl-[acp] (EC 4.2.1.59; 4.2.1.61-RXN)
   no enzyme is linked to this step in the database
27. a (2E)-hexadec-2-enoyl-[acp] + NADPH + H+ => a palmitoyl-[acp] + NADP+ (EC 1.3.1.104, 1.3.1.10, 1.3.1.39; RXN-9542)
   no enzyme is linked to this step in the database
28. a palmitoyl-[acp] + H2O => palmitate + a soluble [acyl-carrier protein] + H+ (EC 3.1.2.14; RXN-9549)
   no enzyme is linked to this step in the database
29. palmitate + coenzyme A + ATP => palmitoyl-CoA + diphosphate + AMP (EC 6.2.1.3; RXN-9623)
   enzyme: palmitate-CoA ligase, encoded by HanXRQChr07g0202641, HanXRQChr07g0190911, HanXRQChr04g0106251, HanXRQChr04g0126391, HanXRQChr09g0260621, HanXRQChr05g0160731, HanXRQChr13g0415151, HanXRQChr13g0387901, HanXRQChr13g0415231, HanXRQChr13g0415221, HanXRQChr13g0415171, HanXRQChr13g0415181, HanXRQChr14g0453681, HanXRQChr01g0009391, HanXRQChr03g0093411, HanXRQChr03g0071661, HanXRQChr03g0083551, HanXRQChr15g0465101, HanXRQChr02g0043271, HanXRQChr11g0326021, HanXRQChr08g0220471, HanXRQChr10g0307531, HanXRQChr10g0296521

Genes (23): HanXRQChr07g0202641, HanXRQChr07g0190911, HanXRQChr04g0106251, HanXRQChr04g0126391, HanXRQChr09g0260621, HanXRQChr05g0160731, HanXRQChr13g0415151, HanXRQChr13g0387901, HanXRQChr13g0415231, HanXRQChr13g0415221, HanXRQChr13g0415171, HanXRQChr13g0415181, HanXRQChr14g0453681, HanXRQChr01g0009391, HanXRQChr03g0093411, HanXRQChr03g0071661, HanXRQChr03g0083551, HanXRQChr15g0465101, HanXRQChr02g0043271, HanXRQChr11g0326021, HanXRQChr08g0220471, HanXRQChr10g0307531, HanXRQChr10g0296521
